MapMan bin: Cellular respiration > oxidative phosphorylation > NADH dehydrogenase complex > non-core components > alpha subcomplex > NDUFA12 component
Species: Arabidopsis thaliana
Database: MapMan bin assignment (Mercator4 X4, Ensembl Plants 39)
Identifier: 2.4.1.4.1.6
Parent bin: Cellular respiration > oxidative phosphorylation > NADH dehydrogenase complex > non-core components > alpha subcomplex

Genes assigned to this bin (1):
- AT3G03100 (NADH:ubiquinone oxidoreductase, 17.2kDa subunit)
